Base excision repair - Rossellomorea vietnamensis
KEGG pathway bvq03410
Organism: Rossellomorea vietnamensis (Prokaryotes > Bacteria > Bacilli > Rossellomorea)
Derived from the reference map by orthology, which does not show that the pathway is active here.
Class: Genetic Information Processing > Replication and repair

## Genes
* nth (FHE72_13790): endonuclease III [K10773; EC 3.2.2.-, 4.2.99.18]
* FHE72_22690: uracil-DNA glycosylase [K03648; EC 3.2.2.27]
* mutY (FHE72_06710): A/G-specific adenine glycosylase [K03575; EC 3.2.2.31]
* FHE72_01470: DNA-3-methyladenine glycosylase [K03652; EC 3.2.2.21]
* mutM (FHE72_16475): DNA-formamidopyrimidine glycosylase [K10563; EC 3.2.2.23, 4.2.99.18]
* FHE72_05805: endonuclease VIII [K05522; EC 3.2.2.-, 4.2.99.18]
* FHE72_03450: DNA-3-methyladenine glycosylase 2 family protein [K01247; EC 3.2.2.21]
* FHE72_03720: hypothetical protein [K01247; EC 3.2.2.21]
* FHE72_02425: uracil-DNA glycosylase [K21929; EC 3.2.2.27]
* xth (FHE72_12350): exodeoxyribonuclease III [K01142; EC 3.1.11.2]
* FHE72_15115: deoxyribonuclease IV [K01151; EC 3.1.21.2]
* polA (FHE72_16480): DNA polymerase I [K02335; EC 2.7.7.7]
* recJ (FHE72_15745): single-stranded-DNA-specific exonuclease RecJ [K07462; EC 3.1.-.-]
* ligA (FHE72_02140): NAD-dependent DNA ligase LigA [K01972; EC 6.5.1.2]
